Fatty Acid Metabolism in Leeia oryzae DSM 17879
Subsystem of EMBL GEMs Leeia oryzae DSM 17879, a genome-scale metabolic model of Leeia oryzae DSM 17879. It holds 6 reactions.
The model file names no subsystems; reactions are grouped by the subsystem or pathway that their identifiers have in BiGG, VMH, KEGG or MetaCyc, so a group may be only a fragment of its pathway.

1. Palmitoyl CoA desaturase  n C160CoA   n C161CoA, EC 1.14.19.1
   H+ + NADPH + O2 + Palmitoyl-CoA (n-C16:0CoA) -> 2 H2O + Hexadecenoyl-CoA (n-C16:1CoA) + NADP+  (cytosol)

2. PLCD
   H2O + Phosphatidyl 1D myo inositol -> 1,2-Diacyl-sn-glycerol (dihexadecanoyl, n-C16:0) + H+ + 1D-myo-Inositol 1-phosphate  (cytosol)

3. PLIPA1E160, EC 3.1.1.32
   H2O + Phosphatidylethanolamine (dihexadecanoyl, n-C16:0) -> 2-Acyl-sn-glycero-3-phosphoethanolamine (n-C16:0) + H+ + Hexadecanoate (n-C16:0)  (cytosol)

4. Fatty acid oxidation (n-C16:0)
   ATP + 8 CoA + 7 FAD + 7 H2O + Hexadecanoate (n-C16:0) + 7 NAD+ -> 8 Acetyl-CoA + AMP + 7 FADH2 + 7 H+ + 7 NADH + Diphosphate  (cytosol)

5. PLIPA1E180, EC 3.1.1.32
   H2O + Phosphatidylethanolamine (dioctadecanoyl, n-C18:0) -> 2-Acyl-sn-glycero-3-phosphoethanolamine (n-C18:0) + H+ + Octadecanoate (n-C18:0)  (cytosol)

6. Fatty acid oxidation (octadecanoate)
   ATP + 9 CoA + 8 FAD + 8 H2O + 8 NAD+ + Octadecanoate (n-C18:0) -> 9 Acetyl-CoA + AMP + 8 FADH2 + 8 H+ + 8 NADH + Diphosphate  (cytosol)